Pathway: Benzoate degradation - Marinimicrobium sp. C6131
KEGG pathway mke00362
Organism: Marinimicrobium sp. C6131 (Prokaryotes > Bacteria > other Gammaproteobacteria > Marinimicrobium)
Genes are placed on KEGG's reference pathway by orthology. The organism may not use every step.
Class: Metabolism > Xenobiotics biodegradation and metabolism

Reactions:
* 4-Hydroxy-2-oxopentanoate => Acetaldehyde + Pyruvate. Acetaldehyde + Pyruvate <=> 4-Hydroxy-2-oxopentanoate (R00750, EC 4.1.3.39). Catalysed by 4-hydroxy 2-oxovalerate aldolase: OOT55_04580.
* 2-Hydroxymuconate <=> gamma-Oxalocrotonate (R03966, EC 5.3.2.6). Catalysed by 4-oxalocrotonate tautomerase: OOT55_10555.
* 3-Oxoadipyl-CoA => Succinyl-CoA + Acetyl-CoA. Succinyl-CoA + Acetyl-CoA <=> CoA + 3-Oxoadipyl-CoA (R00829, EC 2.3.1.16). Catalysed by acetyl-CoA acyltransferase: fadA (OOT55_05370).
* 4-Hydroxybenzoyl-CoA => 4-Hydroxybenzoate. 4-Hydroxybenzoyl-CoA + H2O <=> 4-Hydroxybenzoate + CoA (R01301, EC 3.1.2.23). Catalysed by 4-hydroxybenzoyl-CoA thioesterase: ybgC (OOT55_02435).
* 3-Hydroxypimeloyl-CoA => 3-Oxopimeloyl-CoA. 3-Hydroxypimeloyl-CoA + NAD+ <=> 3-Oxopimeloyl-CoA + NADH + H+ (R05305, EC 1.1.1.35). Catalysed by 3-hydroxyacyl-CoA dehydrogenase / enoyl-CoA hydratase / 3-hydroxybutyryl-CoA epimerase: OOT55_05165; 3-hydroxyacyl-CoA dehydrogenase / enoyl-CoA hydratase / 3-hydroxybutyryl-CoA epimerase / enoyl-CoA isomerase: fadB (OOT55_05375).
* 3-Oxopimeloyl-CoA => Glutaryl-CoA. 3-Oxopimeloyl-CoA + CoA <=> Glutaryl-CoA + Acetyl-CoA (R05586, EC 2.3.1.16). Catalysed by acetyl-CoA acyltransferase: fadA.
* Crotonoyl-CoA => (S)-3-Hydroxybutanoyl-CoA. (S)-3-Hydroxybutanoyl-CoA <=> Crotonoyl-CoA + H2O (R03026, EC 4.2.1.17). Catalysed by 3-hydroxyacyl-CoA dehydrogenase / enoyl-CoA hydratase / 3-hydroxybutyryl-CoA epimerase: OOT55_05165; 3-hydroxyacyl-CoA dehydrogenase / enoyl-CoA hydratase / 3-hydroxybutyryl-CoA epimerase / enoyl-CoA isomerase: fadB.
* Acetoacetyl-CoA => Acetyl-CoA. 2 Acetyl-CoA <=> CoA + Acetoacetyl-CoA (R00238, EC 2.3.1.16, 2.3.1.9). Catalysed by acetyl-CoA C-acetyltransferase: OOT55_05160; acetyl-CoA acyltransferase: fadA.
* Glutaconyl-1-CoA => Crotonoyl-CoA. Glutaconyl-1-CoA <=> Crotonoyl-CoA + CO2 (R03028, EC 1.3.8.6, 7.2.4.5). Catalysed by carboxybiotin decarboxylase: OOT55_01590.
